Malonyl-CoA biosynthesis in Pukyongia salina

Class: Lipid metabolism. Proteins placed by automatic annotation (unreviewed entries).

Sub-pathway: malonyl-CoA from acetyl-CoA
Step 1 of 1: biotin carboxylase (EC 6.3.4.14). Genes: accC (C5O00_05045, A0A2S0HVC3)
  N(6)-biotinyl-L-lysyl-[protein] + hydrogencarbonate + ATP = N(6)-carboxybiotinyl-L-lysyl-[protein] + ADP + phosphate + H(+) [RHEA:13501]
Step 1 of 1: acetyl-CoA carboxytransferase (EC 2.1.3.15). Genes: accD (C5O00_08715, A0A2S0HX66), accA (C5O00_10130, A0A2S0HY05)
  N(6)-carboxybiotinyl-L-lysyl-[protein] + acetyl-CoA = N(6)-biotinyl-L-lysyl-[protein] + malonyl-CoA [RHEA:54728]
